Fatty acid synthesis in Kluyvera cryocrescens NBRC 102467
Subsystem of AGORA2 Kluyvera cryocrescens NBRC 102467, a genome-scale metabolic model of Kluyvera cryocrescens NBRC 102467, version 2.01. It holds 119 reactions and 12 genes.
Reactions are grouped by the subsystem they have in other AGORA2 strains.

reaction | equation | compartment | EC | gene rule | PMID
2-methylpropionyl-ACPmalonyl-[acyl-carrier-protein] C-acyltransferase (decarboxylating) | 2-methylpropionyl-ACP,isobutyryl-ACP + H+ + Malonyl-[acyl-carrier protein] => 4-methyl-3-oxo-pentanoyl-ACP + acyl carrier protein + CO2 | cytoplasm | 2.3.1.41 | KCR01S_RS04485 and fabF | -
4-methyl-3-oxo-pentanoyl-ACPNADP+ oxidoreductase | 4-methyl-3-oxo-pentanoyl-ACP + H+ + NADPH <=> 4-methyl-3-hydroxy-pentanoyl-ACP + NADP+ | cytoplasm | 1.1.1.100 | fabG or KCR01S_RS09225 or KCR01S_RS04085 or KCR01S_RS06245 or KCR01S_RS03805 | -
acyl-[acyl-carrier-protein] synthetase  (n-C12:0) | acyl carrier protein + ATP + laurate => AMP + Dodecanoyl-ACP (n-C12:0ACP) + Diphosphate | cytoplasm | 6.2.1.20 | - | -
3-oxoacyl-[acyl-carrier-protein] synthase (n-C14:0) | Dodecanoyl-ACP (n-C12:0ACP) + H+ + Malonyl-[acyl-carrier protein] => 3-Oxotetradecanoyl-[acyl-carrier protein] + acyl carrier protein + CO2 | cytoplasm | 2.3.1.41 | (KCR01S_RS04485 and fabF) or fabB | -
3-oxoacyl-[acyl-carrier-protein] reductase (n-C14:0) | 3-Oxotetradecanoyl-[acyl-carrier protein] + H+ + NADPH <=> (R)-3-Hydroxytetradecanoyl-[acyl-carrier protein] + NADP+ | cytoplasm | 1.1.1.100 | KCR01S_RS04085 or KCR01S_RS09225 or fabG or KCR01S_RS06245 or KCR01S_RS03805 | -
3-methylbutanoyl-ACPmalonyl-[acyl-carrier-protein] C-acyltransferase (decarboxylating) | 3-methylbutanoyl-ACP,isovaleryl-ACP + H+ + Malonyl-[acyl-carrier protein] => 5-methyl-3-oxo-hexanoyl-ACP + acyl carrier protein + CO2 | cytoplasm | 2.3.1.41 | fabF and KCR01S_RS04485 | -
5-methyl-3-oxo-hexanoyl-ACPNADP+ oxidoreductase | 5-methyl-3-oxo-hexanoyl-ACP + H+ + NADPH <=> 5-methyl-3-hydroxy-hexanoyl-ACP + NADP+ | cytoplasm | 1.1.1.100 | KCR01S_RS06245 or KCR01S_RS04085 or KCR01S_RS09225 or fabG or KCR01S_RS03805 | -
5-methyl-3-hydroxy-hexanoyl-ACP hydro-lyase | 5-methyl-3-hydroxy-hexanoyl-ACP => 5-methyl-trans-hex-2-enoyl-ACP + H2O | cytoplasm | 4.2.1.59 | - | -
5-methyl-trans-hex-2-enoyl-ACPNAD+ oxidoreductase (A-specific) | 5-methyl-trans-hex-2-enoyl-ACP + H+ + NADH => 5-methyl-hexanoyl-ACP + NAD+ | cytoplasm | 1.3.1.9 | fabI | -
5-methyl-hexanoyl-ACPmalonyl-[acyl-carrier-protein] C-acyltransferase (decarboxylating) | 5-methyl-hexanoyl-ACP + H+ + Malonyl-[acyl-carrier protein] => 7-methyl-3-oxo-octanoyl-ACP + acyl carrier protein + CO2 | cytoplasm | 2.3.1.41 | KCR01S_RS04485 and fabF | -
7-methyl-3-oxo-octanoyl-ACPNADP+ oxidoreductase | 7-methyl-3-oxo-octanoyl-ACP + H+ + NADPH <=> 7-methyl-3-hydroxy-octanoyl-ACP + NADP+ | cytoplasm | 1.1.1.100 | KCR01S_RS03805 or KCR01S_RS09225 or fabG or KCR01S_RS04085 or KCR01S_RS06245 | -
7-methyl-3-hydroxy-octanoyl-ACP hydro-lyase | 7-methyl-3-hydroxy-octanoyl-ACP => 7-methyl-trans-oct-2-enoyl-ACP + H2O | cytoplasm | 4.2.1.59 | - | -
7-methyl-trans-oct-2-enoyl-ACPNAD+ oxidoreductase (A-specific) | 7-methyl-trans-oct-2-enoyl-ACP + H+ + NADH => 7-methyl-octanoyl-ACP + NAD+ | cytoplasm | 1.3.1.9 | fabI | -
7-methyl-octanoyl-ACPmalonyl-[acyl-carrier-protein] C-acyltransferase (decarboxylating) | 7-methyl-octanoyl-ACP + H+ + Malonyl-[acyl-carrier protein] => 9-methyl-3-oxo-decanoyl-ACP + acyl carrier protein + CO2 | cytoplasm | 2.3.1.41 | KCR01S_RS04485 and fabF | -
9-methyl-3-oxo-decanoyl-ACPNADP+ oxidoreductase | 9-methyl-3-oxo-decanoyl-ACP + H+ + NADPH <=> 9-methyl-3-hydroxy-decanoyl-ACP + NADP+ | cytoplasm | 1.1.1.100 | KCR01S_RS03805 or KCR01S_RS06245 or fabG or KCR01S_RS09225 or KCR01S_RS04085 | -
9-methyl-3-hydroxy-decanoyl-ACP hydro-lyase | 9-methyl-3-hydroxy-decanoyl-ACP => 9-methyl-trans-dec-2-enoyl-ACP + H2O | cytoplasm | 4.2.1.59 | - | -
9-methyl-trans-dec-2-enoyl-ACPNAD+ oxidoreductase (A-specific) | 9-methyl-trans-dec-2-enoyl-ACP + H+ + NADH => 9-methyl-decanoyl-ACP + NAD+ | cytoplasm | 1.3.1.9 | fabI | -
9-methyl-decanoyl-ACPmalonyl-[acyl-carrier-protein] C-acyltransferase (decarboxylating) | 9-methyl-decanoyl-ACP + H+ + Malonyl-[acyl-carrier protein] => 11-methyl-3-oxo-dodecanoyl-ACP + acyl carrier protein + CO2 | cytoplasm | 2.3.1.41 | KCR01S_RS04485 and fabF | -
11-methyl-3-oxo-dodecanoyl-ACPNADP+ oxidoreductase | 11-methyl-3-oxo-dodecanoyl-ACP + H+ + NADPH <=> 11-methyl-3-hydroxy-dodecanoyl-ACP + NADP+ | cytoplasm | 1.1.1.100 | KCR01S_RS06245 or fabG or KCR01S_RS09225 or KCR01S_RS04085 or KCR01S_RS03805 | -
11-methyl-3-hydroxy-dodecanoyl-ACP hydro-lyase | 11-methyl-3-hydroxy-dodecanoyl-ACP => 11-methyl-trans-dodec-2-enoyl-ACP + H2O | cytoplasm | 4.2.1.59 | - | -
11-methyl-trans-dodec-2-enoyl-ACPNAD+ oxidoreductase (A-specific) | 11-methyl-trans-dodec-2-enoyl-ACP + H+ + NADH => 11-methyl-dodecanoyl-ACP + NAD+ | cytoplasm | 1.3.1.9 | fabI | -
11-methyl-dodecanoyl-ACPmalonyl-[acyl-carrier-protein] C-acyltransferase (decarboxylating) | 11-methyl-dodecanoyl-ACP + H+ + Malonyl-[acyl-carrier protein] => 13-methyl-3-oxo-tetra-decanoyl-ACP + acyl carrier protein + CO2 | cytoplasm | 2.3.1.41 | fabF and KCR01S_RS04485 | -
13-methyl-3-oxo-tetra-decanoyl-ACPNADP+ oxidoreductase | 13-methyl-3-oxo-tetra-decanoyl-ACP + H+ + NADPH <=> 13-methyl-3-hydroxy-tetra-decanoyl-ACP + NADP+ | cytoplasm | 1.1.1.100 | KCR01S_RS06245 or KCR01S_RS04085 or KCR01S_RS09225 or fabG or KCR01S_RS03805 | -
13-methyl-3-hydroxy-tetra-decanoyl-ACP hydro-lyase | 13-methyl-3-hydroxy-tetra-decanoyl-ACP => 13-methyl-trans-tetra-dec-2-enoyl-ACP + H2O | cytoplasm | 4.2.1.59 | - | -
13-methyl-trans-tetra-dec-2-enoyl-ACPNAD+ oxidoreductase (A-specific) | 13-methyl-trans-tetra-dec-2-enoyl-ACP + H+ + NADH => 13-methyl-tetra-decanoyl-ACP + NAD+ | cytoplasm | 1.3.1.9 | fabI | -
13-methyl-tetra-decanoyl-ACPmalonyl-[acyl-carrier-protein] C-acyltransferase (decarboxylating) | 13-methyl-tetra-decanoyl-ACP + H+ + Malonyl-[acyl-carrier protein] => 15-methyl-3-oxo-hexa-decanoyl-ACP + acyl carrier protein + CO2 | cytoplasm | 2.3.1.41 | KCR01S_RS04485 and fabF | -
15-methyl-3-oxo-hexa-decanoyl-ACPNADP+ oxidoreductase | 15-methyl-3-oxo-hexa-decanoyl-ACP + H+ + NADPH <=> 15-methyl-3-hydroxy-hexa-decanoyl-ACP + NADP+ | cytoplasm | 1.1.1.100 | KCR01S_RS03805 or KCR01S_RS09225 or fabG or KCR01S_RS04085 or KCR01S_RS06245 | -
15-methyl-3-hydroxy-hexa-decanoyl-ACP hydro-lyase | 15-methyl-3-hydroxy-hexa-decanoyl-ACP => 15-methyl-trans-hexa-dec-2-enoyl-ACP + H2O | cytoplasm | 4.2.1.59 | - | -
15-methyl-trans-hexa-dec-2-enoyl-ACPNAD+ oxidoreductase (A-specific) | 15-methyl-trans-hexa-dec-2-enoyl-ACP + H+ + NADH => 15-methyl-hexa-decanoyl-ACP + NAD+ | cytoplasm | 1.3.1.9 | fabI | -
4-methyl-3-oxo-hexanoyl-ACPmalonyl-[acyl-carrier-protein] C-acyltransferase (decarboxylating) | 2-methylbutanoyl-ACP,2-methylbutyryl-ACP + H+ + Malonyl-[acyl-carrier protein] => 4-methyl-3-oxo-hexanoyl-ACP + acyl carrier protein + CO2 | cytoplasm | 2.3.1.41 | KCR01S_RS04485 and fabF | -
4-methyl-3-oxo-hexanoyl-ACPNADP+ oxidoreductase | 4-methyl-3-oxo-hexanoyl-ACP + H+ + NADPH <=> 4-methyl-3-hydroxy-hexanoyl-ACP + NADP+ | cytoplasm | 1.1.1.100 | KCR01S_RS03805 or fabG or KCR01S_RS09225 or KCR01S_RS04085 or KCR01S_RS06245 | -
4-methyl-3-hydroxy-hexanoyl-ACP hydro-lyase | 4-methyl-3-hydroxy-hexanoyl-ACP => 4-methyl-trans-hex-2-enoyl-ACP + H2O | cytoplasm | 4.2.1.59 | - | -
4-methyl-trans-hex-2-enoyl-ACPNAD+ oxidoreductase (A-specific) | 4-methyl-trans-hex-2-enoyl-ACP + H+ + NADH => 4-methyl-hexanoyl-ACP + NAD+ | cytoplasm | 1.3.1.9 | fabI | -
4-methyl-hexanoyl-ACPmalonyl-[acyl-carrier-protein] C-acyltransferase (decarboxylating) | 4-methyl-hexanoyl-ACP + H+ + Malonyl-[acyl-carrier protein] => 6-methyl-3-oxo-octanoyl-ACP + acyl carrier protein + CO2 | cytoplasm | 2.3.1.41 | KCR01S_RS04485 and fabF | -
6-methyl-3-oxo-octanoyl-ACPNADP+ oxidoreductase | 6-methyl-3-oxo-octanoyl-ACP + H+ + NADPH <=> 6-methyl-3-hydroxy-octanoyl-ACP + NADP+ | cytoplasm | 1.1.1.100 | KCR01S_RS03805 or KCR01S_RS06245 or KCR01S_RS04085 or KCR01S_RS09225 or fabG | -
6-methyl-3-hydroxy-octanoyl-ACP hydro-lyase | 6-methyl-3-hydroxy-octanoyl-ACP => 6-methyl-trans-oct-2-enoyl-ACP + H2O | cytoplasm | 4.2.1.59 | - | -
6-methyl-trans-oct-2-enoyl-ACPNAD+ oxidoreductase (A-specific) | 6-methyl-trans-oct-2-enoyl-ACP + H+ + NADH => 6-methyl-octanoyl-ACP + NAD+ | cytoplasm | 1.3.1.9 | fabI | -
6-methyl-octanoyl-ACPmalonyl-[acyl-carrier-protein] C-acyltransferase (decarboxylating) | 6-methyl-octanoyl-ACP + H+ + Malonyl-[acyl-carrier protein] => 8-methyl-3-oxo-decanoyl-ACP + acyl carrier protein + CO2 | cytoplasm | 2.3.1.41 | KCR01S_RS04485 and fabF | -
8-methyl-3-oxo-decanoyl-ACPNADP+ oxidoreductase | 8-methyl-3-oxo-decanoyl-ACP + H+ + NADPH <=> 8-methyl-3-hydroxy-decanoyl-ACP + NADP+ | cytoplasm | 1.1.1.100 | KCR01S_RS06245 or KCR01S_RS09225 or fabG or KCR01S_RS04085 or KCR01S_RS03805 | -
8-methyl-3-hydroxy-decanoyl-ACP hydro-lyase | 8-methyl-3-hydroxy-decanoyl-ACP => 8-methyl-trans-dec-2-enoyl-ACP + H2O | cytoplasm | 4.2.1.59 | - | -
8-methyl-trans-dec-2-enoyl-ACPNAD+ oxidoreductase (A-specific) | 8-methyl-trans-dec-2-enoyl-ACP + H+ + NADH => 8-methyl-decanoyl-ACP + NAD+ | cytoplasm | 1.3.1.9 | fabI | -
8-methyl-decanoyl-ACPmalonyl-[acyl-carrier-protein] C-acyltransferase (decarboxylating) | 8-methyl-decanoyl-ACP + H+ + Malonyl-[acyl-carrier protein] => 10-methyl-3-oxo-dodecanoyl-ACP + acyl carrier protein + CO2 | cytoplasm | 2.3.1.41 | KCR01S_RS04485 and fabF | -
10-methyl-3-oxo-dodecanoyl-ACPNADP+ oxidoreductase | 10-methyl-3-oxo-dodecanoyl-ACP + H+ + NADPH <=> 10-methyl-3-hydroxy-dodecanoyl-ACP + NADP+ | cytoplasm | 1.1.1.100 | KCR01S_RS09225 or fabG or KCR01S_RS04085 or KCR01S_RS06245 or KCR01S_RS03805 | -
10-methyl-3-hydroxy-dodecanoyl-ACP hydro-lyase | 10-methyl-3-hydroxy-dodecanoyl-ACP => 10-methyl-trans-dodec-2-enoyl-ACP + H2O | cytoplasm | 4.2.1.59 | - | -
10-methyl-trans-dodec-2-enoyl-ACPNAD+ oxidoreductase (A-specific) | 10-methyl-trans-dodec-2-enoyl-ACP + H+ + NADH => 10-methyl-dodecanoyl-ACP + NAD+ | cytoplasm | 1.3.1.9 | fabI | -
10-methyl-dodecanoyl-ACPmalonyl-[acyl-carrier-protein] C-acyltransferase (decarboxylating) | 10-methyl-dodecanoyl-ACP + H+ + Malonyl-[acyl-carrier protein] => 12-methyl-3-oxo-tetra-decanoyl-ACP + acyl carrier protein + CO2 | cytoplasm | 2.3.1.41 | fabF and KCR01S_RS04485 | -
12-methyl-3-oxo-tetra-decanoyl-ACPNADP+ oxidoreductase | 12-methyl-3-oxo-tetra-decanoyl-ACP + H+ + NADPH <=> 12-methyl-3-hydroxy-tetra-decanoyl-ACP + NADP+ | cytoplasm | 1.1.1.100 | KCR01S_RS06245 or KCR01S_RS04085 or fabG or KCR01S_RS09225 or KCR01S_RS03805 | -
12-methyl-3-hydroxy-tetra-decanoyl-ACP hydro-lyase | 12-methyl-3-hydroxy-tetra-decanoyl-ACP => 12-methyl-trans-tetra-dec-2-enoyl-ACP + H2O | cytoplasm | 4.2.1.59 | - | -
12-methyl-trans-tetra-dec-2-enoyl-ACPNAD+ oxidoreductase (A-specific) | 12-methyl-trans-tetra-dec-2-enoyl-ACP + H+ + NADH => 12-methyl-tetra-decanoyl-ACP + NAD+ | cytoplasm | 1.3.1.9 | fabI | -
12-methyl-tetra-decanoyl-ACPmalonyl-[acyl-carrier-protein] C-acyltransferase (decarboxylating) | 12-methyl-tetra-decanoyl-ACP + H+ + Malonyl-[acyl-carrier protein] => 14-methyl-3-oxo-hexa-decanoyl-ACP + acyl carrier protein + CO2 | cytoplasm | 2.3.1.41 | KCR01S_RS04485 and fabF | -
14-methyl-3-oxo-hexa-decanoyl-ACPNADP+ oxidoreductase | 14-methyl-3-oxo-hexa-decanoyl-ACP + H+ + NADPH <=> 14-methyl-3-hydroxy-hexa-decanoyl-ACP + NADP+ | cytoplasm | 1.1.1.100 | KCR01S_RS06245 or KCR01S_RS04085 or fabG or KCR01S_RS09225 or KCR01S_RS03805 | -
14-methyl-3-hydroxy-hexa-decanoyl-ACP hydro-lyase | 14-methyl-3-hydroxy-hexa-decanoyl-ACP => 14-methyl-trans-hexa-dec-2-enoyl-ACP + H2O | cytoplasm | 4.2.1.59 | - | -
14-methyl-trans-hexa-dec-2-enoyl-ACPNAD+ oxidoreductase (A-specific) | 14-methyl-trans-hexa-dec-2-enoyl-ACP + H+ + NADH => 14-methyl-hexa-decanoyl-ACP + NAD+ | cytoplasm | 1.3.1.9 | fabI | -
enoyl-[acyl-carrier-protein] reductase (NADH) (n-C10:0) | H+ + NADH + trans-Dec-2-enoyl-[acyl-carrier protein] => Decanoyl-ACP (n-C10:0ACP) + NAD+ | cytoplasm | 1.3.1.9 | fabI | -
3-oxoacyl-[acyl-carrier-protein] synthase (n-C12:0) | Decanoyl-ACP (n-C10:0ACP) + H+ + Malonyl-[acyl-carrier protein] => 3-Oxododecanoyl-[acyl-carrier protein] + acyl carrier protein + CO2 | cytoplasm | 2.3.1.41 | (KCR01S_RS04485 and fabF) or fabB | -
3-oxoacyl-[acyl-carrier-protein] reductase (n-C12:0) | 3-Oxododecanoyl-[acyl-carrier protein] + H+ + NADPH <=> (R)-3-Hydroxydodecanoyl-[acyl-carrier protein] + NADP+ | cytoplasm | 1.1.1.100 | KCR01S_RS04085 or KCR01S_RS09225 or fabG or KCR01S_RS06245 or KCR01S_RS03805 | -
10-methyl-trans-undec-2-enoyl-ACPNAD+ oxidoreductase (A-specific) | 10-methyl-trans-undec-2-enoyl-ACP + H+ + NADH => 10-methyl-undecanoyl-ACP + NAD+ | cytoplasm | 1.3.1.9 | fabI | -
10-methyl-undecanoyl-ACPmalonyl-[acyl-carrier-protein] C-acyltransferase (decarboxylating) | 10-methyl-undecanoyl-ACP + H+ + Malonyl-[acyl-carrier protein] => 12-methyl-3-oxo-tridecanoyl-ACP + acyl carrier protein + CO2 | cytoplasm | 2.3.1.41 | KCR01S_RS04485 and fabF | -
12-methyl-3-oxo-tridecanoyl-ACPNADP+ oxidoreductase | 12-methyl-3-oxo-tridecanoyl-ACP + H+ + NADPH <=> 12-methyl-3-hydroxy-tridecanoyl-ACP + NADP+ | cytoplasm | 1.1.1.100 | KCR01S_RS03805 or KCR01S_RS09225 or fabG or KCR01S_RS04085 or KCR01S_RS06245 | -
enoyl-[acyl-carrier-protein] reductase (NADH) (n-C12:0) | H+ + NADH + trans-Dodec-2-enoyl-[acyl-carrier protein] => Dodecanoyl-ACP (n-C12:0ACP) + NAD+ | cytoplasm | 1.3.1.9 | fabI | -
12-methyl-trans-tridec-2-enoyl-ACPNAD+ oxidoreductase (A-specific) | 12-methyl-trans-tridec-2-enoyl-ACP + H+ + NADH => 12-methyl-tridecanoyl-ACP + NAD+ | cytoplasm | 1.3.1.9 | fabI | -
12-methyl-tridecanoyl-ACPmalonyl-[acyl-carrier-protein] C-acyltransferase (decarboxylating) | 12-methyl-tridecanoyl-ACP + H+ + Malonyl-[acyl-carrier protein] => 14-methyl-3-oxo-pentadecanoyl-ACP + acyl carrier protein + CO2 | cytoplasm | 2.3.1.41 | fabF and KCR01S_RS04485 | -
14-methyl-3-oxo-pentadecanoyl-ACPNADP+ oxidoreductase | 14-methyl-3-oxo-pentadecanoyl-ACP + H+ + NADPH <=> 14-methyl-3-hydroxy-pentadecanoyl-ACP + NADP+ | cytoplasm | 1.1.1.100 | KCR01S_RS03805 or KCR01S_RS04085 or KCR01S_RS09225 or fabG or KCR01S_RS06245 | -
enoyl-[acyl-carrier-protein] reductase (NADH) (n-C14:0) | H+ + NADH + trans-Tetradec-2-enoyl-[acyl-carrier protein] => Myristoyl-ACP (n-C14:0ACP) + NAD+ | cytoplasm | 1.3.1.9 | fabI | -
3-oxoacyl-[acyl-carrier-protein] synthase (n-C16:0) | H+ + Malonyl-[acyl-carrier protein] + Myristoyl-ACP (n-C14:0ACP) => 3-Oxohexadecanoyl-[acyl-carrier protein] + acyl carrier protein + CO2 | cytoplasm | 2.3.1.41 | (fabF and KCR01S_RS04485) or fabB | -
3-oxoacyl-[acyl-carrier-protein] reductase (n-C16:0) | 3-Oxohexadecanoyl-[acyl-carrier protein] + H+ + NADPH <=> R-3-hydroxypalmitoyl-[acyl-carrier protein] + NADP+ | cytoplasm | 1.1.1.100 | KCR01S_RS03805 or KCR01S_RS04085 or fabG or KCR01S_RS09225 or KCR01S_RS06245 | -
14-methyl-trans-pentadec-2-enoyl-ACPNAD+ oxidoreductase (A-specific) | 14-methyl-trans-pentadec-2-enoyl-ACP + H+ + NADH => 14-methyl-pentadecanoyl-ACP + NAD+ | cytoplasm | 1.3.1.9 | fabI | -
enoyl-[acyl-carrier-protein] reductase (NADH) (n-C16:0) | H+ + NADH + trans-Hexadec-2-enoyl-[acyl-carrier protein] => NAD+ + Palmitoyl-ACP (n-C16:0ACP) | cytoplasm | 1.3.1.9 | fabI | -
3-oxoacyl-[acyl-carrier-protein] synthase (n-C18:0) | H+ + Malonyl-[acyl-carrier protein] + Palmitoyl-ACP (n-C16:0ACP) => 3-Oxooctadecanoyl-[acyl-carrier protein] + acyl carrier protein + CO2 | cytoplasm | 2.3.1.41 | fabF and KCR01S_RS04485 | -
3-oxoacyl-[acyl-carrier-protein] reductase (n-C18:0) | 3-Oxooctadecanoyl-[acyl-carrier protein] + H+ + NADPH <=> (R)-3-Hydroxyoctadecanoyl-[acyl-carrier protein] + NADP+ | cytoplasm | 1.1.1.100 | KCR01S_RS03805 or KCR01S_RS04085 or KCR01S_RS09225 or fabG or KCR01S_RS06245 | -
enoyl-[acyl-carrier-protein] reductase (NADH) (n-C18:0) | H+ + NADH + trans-octadec-2-enoyl-[acyl-carrier protein] => NAD+ + Octadecanoyl-ACP (n-C18:0ACP) | cytoplasm | 1.3.1.9 | fabI | -
enoyl-[acyl-carrier-protein] reductase (NADH) (n-C4:0) | But-2-enoyl-[acyl-carrier protein] + H+ + NADH => Butyryl-ACP (n-C4:0ACP) + NAD+ | cytoplasm | 1.3.1.9 | fabI | -
3-oxoacyl-[acyl-carrier-protein] synthase (n-C6:0) | Butyryl-ACP (n-C4:0ACP) + H+ + Malonyl-[acyl-carrier protein] => 3-Oxohexanoyl-[acyl-carrier protein] + acyl carrier protein + CO2 | cytoplasm | 2.3.1.41 | (KCR01S_RS04485 and fabF) or fabB | -
3-oxoacyl-[acyl-carrier-protein] reductase (n-C6:0) | 3-Oxohexanoyl-[acyl-carrier protein] + H+ + NADPH <=> (R)-3-Hydroxyhexanoyl-[acyl-carrier protein] + NADP+ | cytoplasm | 1.1.1.100 | KCR01S_RS03805 or KCR01S_RS06245 or KCR01S_RS04085 or KCR01S_RS09225 or fabG | -
4-methyl-trans-pent-2-enoyl-ACPNAD+ oxidoreductase (A-specific) | 4-methyl-trans-pent-2-enoyl-ACP + H+ + NADH => 4-methyl-pentanoyl-ACP + NAD+ | cytoplasm | 1.3.1.9 | fabI | -
4-methyl-pentanoyl-ACPmalonyl-[acyl-carrier-protein] C-acyltransferase (decarboxylating) | 4-methyl-pentanoyl-ACP + H+ + Malonyl-[acyl-carrier protein] => 6-methyl-3-oxo-heptanoyl-ACP + acyl carrier protein + CO2 | cytoplasm | 2.3.1.41 | KCR01S_RS04485 and fabF | -
6-methyl-3-oxo-heptanoyl-ACPNADP+ oxidoreductase | 6-methyl-3-oxo-heptanoyl-ACP + H+ + NADPH <=> 6-methyl-3-hydroxy-heptanoyl-ACP + NADP+ | cytoplasm | 1.1.1.100 | KCR01S_RS04085 or KCR01S_RS09225 or fabG or KCR01S_RS06245 or KCR01S_RS03805 | -
enoyl-[acyl-carrier-protein] reductase (NADH) (n-C6:0) | H+ + NADH + trans-Hex-2-enoyl-[acyl-carrier protein] => Hexanoyl-ACP (n-C6:0ACP) + NAD+ | cytoplasm | 1.3.1.9 | fabI | -
3-oxoacyl-[acyl-carrier-protein] synthase (n-C8:0) | H+ + Hexanoyl-ACP (n-C6:0ACP) + Malonyl-[acyl-carrier protein] => 3-Oxooctanoyl-[acyl-carrier protein] + acyl carrier protein + CO2 | cytoplasm | 2.3.1.41 | (KCR01S_RS04485 and fabF) or fabB | -
3-oxoacyl-[acyl-carrier-protein] reductase (n-C8:0) | 3-Oxooctanoyl-[acyl-carrier protein] + H+ + NADPH <=> (R)-3-Hydroxyoctanoyl-[acyl-carrier protein] + NADP+ | cytoplasm | 1.1.1.100 | fabG or KCR01S_RS09225 or KCR01S_RS04085 or KCR01S_RS06245 or KCR01S_RS03805 | -
6-methyl-trans-hept-2-enoyl-ACPNAD+ oxidoreductase (A-specific) | 6-methyl-trans-hept-2-enoyl-ACP + H+ + NADH => 6-methyl-heptanoyl-ACP + NAD+ | cytoplasm | 1.3.1.9 | fabI | -
6-methyl-heptanoyl-ACPmalonyl-[acyl-carrier-protein] C-acyltransferase (decarboxylating) | 6-methyl-heptanoyl-ACP + H+ + Malonyl-[acyl-carrier protein] => 8-methyl-3-oxo-nonanoyl-ACP + acyl carrier protein + CO2 | cytoplasm | 2.3.1.41 | KCR01S_RS04485 and fabF | -
8-methyl-3-oxo-nonanoyl-ACPNADP+ oxidoreductase | 8-methyl-3-oxo-nonanoyl-ACP + H+ + NADPH <=> 8-methyl-3-hydroxy-nonanoyl-ACP + NADP+ | cytoplasm | 1.1.1.100 | KCR01S_RS04085 or KCR01S_RS09225 or fabG or KCR01S_RS06245 or KCR01S_RS03805 | -
enoyl-[acyl-carrier-protein] reductase (NADH) (n-C8:0) | H+ + NADH + trans-Oct-2-enoyl-[acyl-carrier protein] => NAD+ + Octanoyl-ACP (n-C8:0ACP) | cytoplasm | 1.3.1.9 | fabI | -
3-oxoacyl-[acyl-carrier-protein] synthase (n-C10:0) | H+ + Malonyl-[acyl-carrier protein] + Octanoyl-ACP (n-C8:0ACP) => 3-Oxodecanoyl-[acyl-carrier protein] + acyl carrier protein + CO2 | cytoplasm | 2.3.1.41 | (fabF and KCR01S_RS04485) or fabB | -
3-oxoacyl-[acyl-carrier-protein] reductase (n-C10:0) | 3-Oxodecanoyl-[acyl-carrier protein] + H+ + NADPH <=> (R)-3-Hydroxydecanoyl-[acyl-carrier protein] + NADP+ | cytoplasm | 1.1.1.100 | KCR01S_RS09225 or fabG or KCR01S_RS04085 or KCR01S_RS06245 or KCR01S_RS03805 | -
8-methyl-trans-non-2-enoyl-ACPNAD+ oxidoreductase (A-specific) | 8-methyl-trans-non-2-enoyl-ACP + H+ + NADH => 8-methyl-nonanoyl-ACP + NAD+ | cytoplasm | 1.3.1.9 | fabI | -
8-methyl-nonanoyl-ACPmalonyl-[acyl-carrier-protein] C-acyltransferase (decarboxylating) | 8-methyl-nonanoyl-ACP + H+ + Malonyl-[acyl-carrier protein] => 10-methyl-3-oxo-undecanoyl-ACP + acyl carrier protein + CO2 | cytoplasm | 2.3.1.41 | fabF and KCR01S_RS04485 | -
10-methyl-3-oxo-undecanoyl-ACPNADP+ oxidoreductase | 10-methyl-3-oxo-undecanoyl-ACP + H+ + NADPH <=> 10-methyl-3-hydroxy-undecanoyl-ACP + NADP+ | cytoplasm | 1.1.1.100 | KCR01S_RS06245 or fabG or KCR01S_RS09225 or KCR01S_RS04085 or KCR01S_RS03805 | -
3-hydroxyacyl-CoA dehydratase (3-hydroxyisobutyryl-CoA) | 2-Methylprop-2-enoyl-CoA + H2O => (S)-3-Hydroxyisobutyryl-CoA | cytoplasm | 4.2.1.17 | fadJ or fadB | -
2-Methylprop-2-enoyl-CoA (2-Methylbut-2-enoyl-CoA) | 2-methylcrotonoyl-CoA(4-) + H2O <=> (2S,3S)-3-hydroxy-2-methylbutanoyl-CoA(4-) | cytoplasm | 4.2.1.17 | fadB or fadJ | -
3-hydroxyacyl-CoA dehydrogenase (2-Methylacetoacetyl-CoA) | (2S,3S)-3-hydroxy-2-methylbutanoyl-CoA(4-) + NAD+ <=> 2-methylacetoacetyl-CoA(4-) + H+ + NADH | cytoplasm | 1.1.1.35 | (fadB or fadJ) and unknown gene | -
Fatty-Acid- Coenzyme A Ligase (Tetradecanoate) | ATP + CoA + tetradecanoate (n-C14:0) => AMP + Diphosphate + Tetradecanoyl-CoA (n-C14:0CoA) | cytoplasm | 6.2.1.3 | fadD | -
C160 Fatty Acid Activation | ATP + CoA + Hexadecanoate (n-C16:0) => AMP + Palmitoyl-CoA (n-C16:0CoA) + Diphosphate | cytoplasm | 6.2.1.3 | fadD | -
Fatty-Acid- Coenzyme A Ligase (Hexadecenoate) | ATP + CoA + Hexadecenoate (n-C16:1) <=> AMP + Hexadecenoyl-CoA (n-C16:1CoA) + Diphosphate | cytoplasm | - | fadD | -
C180 Fatty Acid Activation | ATP + CoA + octadecanoate (n-C18:0) => AMP + Diphosphate + Stearoyl-CoA (n-C18:0CoA) | cytoplasm | 6.2.1.3 | fadD | -
C181 Fatty Acid Activation | ATP + CoA + octadecenoate (n-C18:1) => AMP + Octadecenoyl-CoA (n-C18:1CoA) + Diphosphate | cytoplasm | 6.2.1.3 | fadD | -
fatty-acid--CoA ligase (ANTEISO15) | ATP + CoA + Fatty acid (Anteiso-C15:0) <=> fa4coa,Anteiso-C15:0 CoA Anteisopentadecanoyl-CoA + AMP + Diphosphate | cytoplasm | 6.2.1.3 | fadD | -
fatty-acid--CoA ligase (ANTEISO17) | ATP + CoA + Fatty acid (Anteiso-C17:0) <=> fa12coa,Anteiso-C17:0 CoA Anteisoheptadecanoyl-CoA + AMP + Diphosphate | cytoplasm | 6.2.1.3 | fadD | -
fatty-acid--CoA ligase (ISO14) | ATP + CoA + Fatty acid (Iso-C14:0) <=> AMP + fa1coa,Iso-C14:0 CoA Isotetradecanoyl-CoA + Diphosphate | cytoplasm | 6.2.1.3 | fadD | -
fatty-acid--CoA ligase (ISO15) | ATP + CoA + Fatty acid (Iso-C15:0) <=> AMP + fa3coa,Iso-C15:0 CoA Isopentadecanoyl-CoA + Diphosphate | cytoplasm | 6.2.1.3 | fadD | -
fatty-acid--CoA ligase (ISO16) | ATP + CoA + Fatty acid (iso-C16:0) <=> AMP + fa6coa,Iso-C16:0 CoA Isohexadecanoyl-CoA + Diphosphate | cytoplasm | 6.2.1.3 | fadD | -
fatty-acid--CoA ligase (ISO17) | ATP + CoA + Fatty acid (Iso-C17:0) <=> AMP + fa11coa, Iso-C17:0 CoA Isoheptadecanoyl-CoA + Diphosphate | cytoplasm | 6.2.1.3 | fadD | -
3-hydroxyacyl-CoA dehydrogenase (acetoacetyl-CoA) | Acetoacetyl-CoA + H+ + NADH <=> (S)-3-hydroxybutanoyl-CoA(4-) + NAD+ | cytoplasm | 1.1.1.35 | (fadB or fadJ) and unknown gene | -
3-hydroxyacyl-CoA dehydratase (3-hydroxybutanoyl-CoA) | (S)-3-hydroxybutanoyl-CoA(4-) <=> crotonoyl-CoA(4-) + H2O | cytoplasm | 4.2.1.17 | fadB or fadJ | -
3-hydroxyacyl-CoA dehydrogenase (3-oxohexanoyl-CoA) | 3-Oxohexanoyl-CoA + H+ + NADH <=> (S)-3-Hydroxyhexanoyl-CoA + NAD+ | cytoplasm | 1.1.1.35 | unknown gene and (fadJ or fadB) | -
3-hydroxyacyl-CoA dehydrogenase (3-oxooctanoyl-CoA) | 3-Oxooctanoyl-CoA + H+ + NADH <=> (S)-3-Hydroxyoctanoyl-CoA + NAD+ | cytoplasm | 1.1.1.35 | unknown gene and (fadJ or fadB) | -
3-hydroxyacyl-CoA dehydratase (3-hydroxyoctanoyl-CoA) | (S)-3-Hydroxyoctanoyl-CoA <=> H2O + trans-Oct-2-enoyl-CoA | cytoplasm | 4.2.1.17 | fadB or fadJ | -
3-hydroxyacyl-CoA dehydrogenase (3-oxodecanoyl-CoA) | 3-Oxodecanoyl-CoA + H+ + NADH <=> (S)-3-Hydroxydecanoyl-CoA + NAD+ | cytoplasm | 1.1.1.35 | (fadJ or fadB) and unknown gene | -
3-hydroxyacyl-CoA dehydratase (3-hydroxydecanoyl-CoA) | (S)-3-Hydroxydecanoyl-CoA <=> trans-Dec-2-enoyl-CoA + H2O | cytoplasm | 4.2.1.17 | fadB or fadJ | -
3-hydroxyacyl-CoA dehydrogenase (3-oxododecanoyl-CoA) | 3-Oxododecanoyl-CoA + H+ + NADH <=> (S)-3-Hydroxydodecanoyl-CoA + NAD+ | cytoplasm | 1.1.1.35 | unknown gene and (fadB or fadJ) | -
3-hydroxyacyl-CoA dehydratase (3-hydroxydodecanoyl-CoA) | (S)-3-Hydroxydodecanoyl-CoA <=> trans-Dodec-2-enoyl-CoA + H2O | cytoplasm | 4.2.1.17 | fadB or fadJ | -
3-hydroxyacyl-CoA dehydrogenase (3-oxotetradecanoyl-CoA) | 3-Oxotetradecanoyl-CoA + H+ + NADH <=> (S)-3-Hydroxytetradecanoyl-CoA + NAD+ | cytoplasm | 1.1.1.35 | unknown gene and (fadJ or fadB) | -
3-hydroxyacyl-CoA dehydratase (3-hydroxytetradecanoyl-CoA) | (S)-3-Hydroxytetradecanoyl-CoA <=> H2O + trans-Tetradec-2-enoyl-CoA | cytoplasm | 4.2.1.17 | fadB or fadJ | -
3-hydroxyacyl-CoA dehydrogenase (3-oxohexadecanoyl-CoA) | 3-oxopalmitoyl-CoA(4-) + H+ + NADH <=> (S)-3-Hydroxyhexadecanoyl-CoA + NAD+ | cytoplasm | 1.1.1.35 | unknown gene and (fadJ or fadB) | -
3-hydroxyacyl-CoA dehydratase (3-hydroxyhexadecanoyl-CoA) | (S)-3-Hydroxyhexadecanoyl-CoA <=> H2O + trans-Hexadec-2-enoyl-CoA | cytoplasm | 4.2.1.17 | fadB or fadJ | -
3-hydroxyadipyl-CoA dehydrogenase (NADH) | (3S)-3-Hydroxyadipyl-CoA + NAD+ => H+ + NADH + 3-Oxoadipyl-CoA | cytoplasm | 1.1.1.35 | (fadJ or fadB) and unknown gene | -
beta-ketoacyl-ACP synthase | Acetyl-ACP + H+ + Malonyl-[acyl-carrier protein] => acyl carrier protein + Acetoacetyl-ACP + CO2 | cytoplasm | 2.3.1.41 | (KCR01S_RS04485 and fabF) or fabB | -
3-oxoacyl-[acyl-carrier-protein] reductase (n-C4:0) | Acetoacetyl-ACP + H+ + NADPH <=> (3R)-3-Hydroxyacyl-[acyl-carrier protein] + NADP+ | cytoplasm | 1.1.1.100 | KCR01S_RS03805 or KCR01S_RS06245 or KCR01S_RS09225 or fabG or KCR01S_RS04085 | -